A KEGG organism pathway
Organism: Arsenicicoccus sp. oral taxon 190 (Prokaryotes > Bacteria > Actinomycetota > Arsenicicoccus)
Derived from the reference map by orthology, which does not show that the pathway is active here.

Reaction sequence 1 (genes listed for only part of it):
1. Pyruvate => (R)-2-Methylmalate. Reaction R07399. No gene is listed for this step.
2. (R)-2-Methylmalate <=> 2-Methylmaleate. (R)-2-Methylmalate <=> 2-Methylmaleate + H2O (R03896, EC 4.2.1.35). Catalysed by 3-isopropylmalate/(R)-2-methylmalate dehydratase large subunit: ADJ73_15170; 3-isopropylmalate/(R)-2-methylmalate dehydratase small subunit: ADJ73_15165.
3. 2-Methylmaleate <=> D-erythro-3-Methylmalate. 2-Methylmaleate + H2O <=> D-erythro-3-Methylmalate (R03898, EC 4.2.1.35). Catalysed by 3-isopropylmalate/(R)-2-methylmalate dehydratase large subunit: ADJ73_15170; 3-isopropylmalate/(R)-2-methylmalate dehydratase small subunit: ADJ73_15165.
4. D-erythro-3-Methylmalate <=> 2-Oxobutanoate. 2-Oxobutanoate + CO2 + NADH + H+ <=> D-erythro-3-Methylmalate + NAD+ (R00994, EC 1.1.1.85). Catalysed by 3-isopropylmalate dehydrogenase: ADJ73_15290.

Further reactions:
Pyruvate => (S)-2-Acetolactate. (S)-2-Acetolactate + CO2 <=> 2 Pyruvate (R00226, EC 2.2.1.6). Catalysed by acetolactate synthase I/II/III large subunit: ADJ73_15395; acetolactate synthase I/III small subunit: ADJ73_15390.
Propanoyl-CoA + Glyoxylate <=> L-erythro-3-Methylmalyl-CoA (R00934, EC 4.1.3.24). Catalysed by malyl-CoA/(S)-citramalyl-CoA lyase: ADJ73_02415.
L-erythro-3-Methylmalyl-CoA <=> 2-Methylfumaryl-CoA. L-erythro-3-Methylmalyl-CoA <=> 2-Methylfumaryl-CoA + H2O (R05076, EC 4.2.1.148). Catalysed by 2-methylfumaryl-CoA hydratase: ADJ73_08750.
Itaconate <=> Itaconyl-CoA. ATP + Itaconate + CoA <=> ADP + Orthophosphate + Itaconyl-CoA (R02404, EC 6.2.1.5). Catalysed by succinyl-CoA synthetase alpha subunit: ADJ73_16415; succinyl-CoA synthetase beta subunit: ADJ73_16420.
(3S)-Citramalyl-CoA <=> Pyruvate. (3S)-Citramalyl-CoA <=> Acetyl-CoA + Pyruvate (R00237, EC 4.1.3.25). Catalysed by malyl-CoA/(S)-citramalyl-CoA lyase: ADJ73_02415.

This pathway is C5-Branched dibasic acid metabolism - Arsenicicoccus sp. oral taxon 190.
KEGG pathway ars00660
Class: Metabolism > Carbohydrate metabolism
